Protein lipoylation via endogenous pathway in Propionispora hippei DSM 15287

Class: Protein modification. Proteins placed by automatic annotation (unreviewed entries).

Sub-pathway: protein N(6)-(lipoyl)lysine from octanoyl-[acyl-carrier-protein]
Step 2 of 2: lipoyl synthase (EC 2.8.1.8); lipoyl(octanoyl) transferase (EC 2.3.1.181). Genes: lipB (SAMN02745170_02366, A0A1M6INK0)
  [[Fe-S] cluster scaffold protein carrying a second [4Fe-4S](2+) cluster] + N(6)-octanoyl-L-lysyl-[protein] + 2 oxidized [2Fe-2S]-[ferredoxin] + 2 S-adenosyl-L-methionine + 4 H(+) = [[Fe-S] cluster scaffold protein] + N(6)-[(R)-dihydrolipoyl]-L-lysyl-[protein] + 4 Fe(3+) + 2 hydrogen sulfide + 2 5'-deoxyadenosine + 2 L-methionine + 2 reduced [2Fe-2S]-[ferredoxin] [RHEA:16585]
  octanoyl-[ACP] + L-lysyl-[protein] = N(6)-octanoyl-L-lysyl-[protein] + holo-[ACP] + H(+) [RHEA:17665]
